Phosphatidylcholine biosynthesis in Myotis lucifugus

Class: Phospholipid metabolism. Proteins placed by automatic annotation (unreviewed entries).

Sub-pathway: phosphatidylcholine from phosphocholine
Step 1 of 2: choline-phosphate cytidylyltransferase (EC 2.7.7.15). Genes: PCYT1B (G1P2M6), PCYT1A (G1PCW6)
  phosphocholine + CTP + H(+) = CDP-choline + diphosphate [RHEA:18997]

Not placed at a step:
Member: phosphatidylethanolamine N-methyltransferase (EC 2.1.1.17); phosphatidyl-N-methylethanolamine N-methyltransferase (EC 2.1.1.71). Genes: PEMT (G1P0H4)
  a 1,2-diacyl-sn-glycero-3-phosphoethanolamine + S-adenosyl-L-methionine = a 1,2-diacyl-sn-glycero-3-phospho-N-methylethanolamine + S-adenosyl-L-homocysteine + H(+) [RHEA:11164]
  a 1,2-diacyl-sn-glycero-3-phospho-N-methylethanolamine + S-adenosyl-L-methionine = a 1,2-diacyl-sn-glycero-3-phospho-N,N-dimethylethanolamine + S-adenosyl-L-homocysteine + H(+) [RHEA:32735]
  a 1,2-diacyl-sn-glycero-3-phospho-N,N-dimethylethanolamine + S-adenosyl-L-methionine = a 1,2-diacyl-sn-glycero-3-phosphocholine + S-adenosyl-L-homocysteine + H(+) [RHEA:32739]
